Endocytosis - Oryctolagus cuniculus (rabbit)
KEGG pathway ocu04144
Organism: Oryctolagus cuniculus (rabbit) (Eukaryotes > Animals > Mammals > Lagomorpha)
Derived from the reference map by orthology, which does not show that the pathway is active here.
Class: Cellular Processes > Transport and catabolism

Endocytosis is a mechanism for cells to remove ligands, nutrients, and plasma membrane (PM) proteins, and lipids from the cell surface, bringing them into the cell interior. Transmembrane proteins entering through clathrin-dependent endocytosis (CDE) have sequences in their cytoplasmic domains that bind to the APs (adaptor-related protein complexes) and enable their rapid removal from the PM. In addition to APs and clathrin, there are numerous accessory proteins including dynamin. Depending on the various proteins that enter the endosome membrane, these cargoes are sorted to distinct destinations. Some cargoes, such as nutrient receptors, are recycled back to the PM. Ubiquitylated membrane proteins, such as activated growth-factor receptors, are sorted into intraluminal vesicles and eventually end up in the lysosome lumen via multivesicular endosomes (MVEs). There are distinct mechanisms of clathrin-independent endocytosis (CIE) depending upon the cargo and the cell type.

Interactions and regulation (reference wiring, genes placed by orthology):
TGFBR1/TGFBR2 phosphorylates SMAD2/SMAD3.
The complex of SH3KBP1 + SH3GL2 group (SH3GL2, SH3GL3, SH3GLB1, SH3GLB2, 127488183 [SH3GLB1]) + CBL/CBLB binds EGFR group (EGFR, PDGFRA, FGFR2, FGFR3, FGFR4, IGF1R).
The complex of EPN2/EPN3/EPN1 + EPS15/EPS15L1 binds EGFR group.
The complex of CLTA group (CLTA, CLTB, CLTC, CLTCL1) + AP2A2 group (AP2A2, AP2B1, AP2M1, AP2S1, 100349480 [AP2M1]) binds EHD2.
CBL group (CBL, CBLB, NEDD4, NEDD4L, TRAF6, RNF41, ITCH, SMURF1, SMURF2, WWP1, 100349047 [NEDD4L], 127487395 [RNF41]) ubiquitinates EGFR group.
The complex of LDLRAP1 + DAB2 binds LDLR.
The complex of GRK7 group (GRK7, GRK1, GRK3, GRK2, GRK4, GRK6, GRK5) + ARRB1/ARRB2 phosphorylates CCR5 group (CCR5, CXCR1, CXCR2, CXCR4).
RHOA group (RHOA, 100343368 [RHOA], 100343680 [RHOA], 100346856 [RHOA], 100348967 [RHOA], 100356250 [RHOA], 127489660 [RHOA]) binds IL2RA group (IL2RA, IL2RB, IL2RG, 100338113 [IL2RA]).
SRC phosphorylates CAV1/CAV2/CAV3.
EHD3 binds RBSN.
RBSN binds RAB4A and EHD1.
RAB4A binds RUFY1/RUFY2.
EHD1 binds RAB11FIP1/RAB11FIP2/RAB11FIP5.
RAB11FIP1/RAB11FIP2/RAB11FIP5 binds RAB11A/RAB11B.
VPS45 binds RBSN.
CHMP5 binds VPS4B group (VPS4B, VPS4A, 100343960 [VPS4], 127489134 [VPS4]).
VPS4B group binds VTA1.
CHMP7 binds CHMP4B/CHMP4A/CHMP4C.
CHMP4B/CHMP4A/CHMP4C binds PDCD6IP.
CHMP1A/CHMP1B/127492411 [CHMP1] binds the complex of VPS4B group + VTA1 and CHMP2A/CHMP2B.
HGS binds STAM/STAM2.
MVB12B binds PDCD6IP.

Genes:
RAB7A (100008682): ras-related protein Rab-7a [K07897; EC 3.6.5.2]
RAB11FIP1 (100008758): rab11 family-interacting protein 1 isoform X1 [K12484]
ACTR3 (100008790): actin-related protein 3 isoform X2 [K18584]
EGFR (100008806): epidermal growth factor receptor [K04361; EC 2.7.10.1]
CAV1 (100008837): caveolin-1 [K06278]
ACAP2 (100008949): arf-GAP with coiled-coil, ANK repeat and PH domain-containing protein 2 [K12489]
CDC42 (100008965): cell division cycle 42 [K04393]
RAB11A (100009072): ras-related protein Rab-11A [K07904]
LDLR (100009086): low-density lipoprotein receptor precursor [K12473]
ARRB1 (100009235): arrestin beta 1 [K04439]
FGFR2 (100009417): fibroblast growth factor receptor 2 [K05093; EC 2.7.10.1]
NEDD4 (100009418): neural precursor cell expressed, developmentally down-regulated 4, E3 ubiquitin protein ligase [K10591; EC 2.3.2.26]
PRKCZ (100009538): protein kinase [K18952; EC 2.7.11.13]
IGF2R (100009573): insulin like growth factor 2 receptor [K06564]
CCR5 (100101579): C-C motif chemokine receptor 5 [K04180]
CAV2 (100126563): caveolin-2 [K12958]
CAPZA2 (100126568): F-actin-capping protein subunit alpha-2 [K10364]
IGF1R (100144342): insulin like growth factor 1 receptor [K05087; EC 2.7.10.1]
CXCR1 (100328622): C-X-C motif chemokine receptor 1 [K04175]
CXCR2 (100328627): C-X-C motif chemokine receptor 2 [K05050]
SNX3 (100328699): sorting nexin-3 [K17918]
100328967: RLA class I histocompatibility antigen, alpha chain 19-1 precursor [K06751]
100338113: interleukin-2 receptor subunit alpha [K05068]
VPS4B (100338152): vacuolar protein sorting 4 homolog [K12196]
HSPA6 (100338160): heat shock protein family [K03283]
CLTC (100338178): clathrin heavy chain 1 isoform X1 [K04646]
CHMP2B (100338505): charged multivesicular body protein 2b [K12192]
SNX6 (100338768): sorting nexin-6 isoform X4 [K17920]
RAB11FIP3 (100338794): rab11 family-interacting protein 3 [K12485]
100338822: RLA class I histocompatibility antigen, alpha chain 11/11 [K06751]
SMAP2 (100338826): stromal membrane-associated protein 2 [K12486]
SNX1 (100338927): sorting nexin-1 isoform X1 [K17917]
ARFGAP1 (100339132): ADP-ribosylation factor GTPase-activating protein 1 isoform X1 [K12492]
ACTR2 (100339213): actin-related protein 2 [K17260]
KIF5A (100339597): kinesin heavy chain isoform X2 [K10396; EC 5.6.1.3]
PLD1 (100339661): phospholipase D1 [K01115; EC 3.1.4.4]
100339821: LOW QUALITY PROTEIN: RLA class I histocompatibility antigen, alpha chain 11/11 [K06751]
VPS4A (100340140): vacuolar protein sorting 4 homolog [K12196]
PSD (100340179): PH and SEC7 domain-containing protein 1 [K12494]
VPS36 (100340347): vacuolar protein-sorting-associated protein 36 isoform X1 [K12190]
EPN2 (100340544): epsin-2 isoform X1 [K12471]
RHOA (100340661): ras homolog family member [K04513]
PSD3 (100340681): PH and SEC7 domain-containing protein 3 isoform X1 [K12494]
CHMP2A (100340798): charged multivesicular body protein 2a [K12191]
WASHC3 (100341085): WASH complex subunit 3 isoform X1 [K18463]
RUFY1 (100341127): RUN and FYVE domain-containing protein 1 isoform X1 [K12482]
RAB4A (100341137): ras-related protein Rab-4A isoform X1 [K07879]
VPS26A (100341202): vacuolar protein sorting-associated protein 26A isoform X1 [K18466]
ARRB2 (100341204): arrestin beta 2 [K04439]
ARAP1 (100341403): arf-GAP with Rho-GAP domain, ANK repeat and PH domain-containing protein 1 isoform X1 [K18439]
PDCD6IP (100341540): programmed cell death 6 interacting protein [K12200]
SRC (100341599): SRC proto-oncogene, non-receptor tyrosine kinase [K05704; EC 2.7.10.2]
100341862: ADP-ribosylation factor 4-like [K07939]
100341917: folate receptor beta [K13649]
IQSEC2 (100341977): IQ motif and SEC7 domain-containing protein 2 isoform X1 [K12495]
LDLRAP1 (100342213): low density lipoprotein receptor adapter protein 1 [K12474]
FOLR1 (100342424): folate receptor alpha isoform X1 [K13649]
TFRC (100342561): transferrin receptor [K06503]
CBL (100342595): Cbl proto-oncogene [K04707; EC 2.3.2.27]
CAV3 (100342999): caveolin-3 [K12959]
PDGFRA (100343006): platelet derived growth factor receptor alpha [K04363; EC 2.7.10.1]
CHMP1A (100343113): charged multivesicular body protein 1a [K12197]
TRAF6 (100343190): TNF receptor associated factor 6 [K03175; EC 2.3.2.27]
100343368: transforming protein RhoA-like [K04513]
TSG101 (100343429): tumor susceptibility 101 [K12183]
AMPH (100343468): amphiphysin isoform X1 [K12562]
ACTR3B (100343474): actin-related protein 3B isoform X2 [K18584]
100343496: WASH complex subunit 2A isoform X1 [K18462]
100343501: ADP-ribosylation factor 2 [K07937]
ARF5 (100343559): ADP-ribosylation factor 5 [K07940]
100343680: transforming protein RhoA-like [K04513]
100343960: LOW QUALITY PROTEIN: vacuolar protein sorting-associated protein 4A-like [K12196]
EHD3 (100344135): EH domain-containing protein 3 [K12476]
GBF1 (100344254): Golgi-specific brefeldin A-resistance guanine nucleotide exchange factor 1 isoform X1 [K18443]
TGFBR2 (100344335): transforming growth factor beta receptor 2 [K04388; EC 2.7.11.30]
ARPC5L (100344359): actin-related protein 2/3 complex subunit 5-like protein [K05754]
100344482: cell division control protein 42 homolog [K04393]
AGAP1 (100344961): LOW QUALITY PROTEIN: arf-GAP with GTPase, ANK repeat and PH domain-containing protein 1 [K12491]
PARD3 (100345030): par-3 family cell polarity regulator [K04237]
SNF8 (100345109): vacuolar-sorting protein SNF8 isoform X1 [K12188]
ARFGEF1 (100345151): brefeldin A-inhibited guanine nucleotide-exchange protein 1 [K18442]
EHD4 (100345191): EH domain-containing protein 4 [K12477]
CHMP5 (100345211): charged multivesicular body protein 5 [K12198]
SH3GLB2 (100345396): endophilin-B2 [K21269]
CYTH1 (100345562): cytohesin 1 [K18441]
EEA1 (100345580): early endosome antigen 1 isoform X1 [K12478]
TGFBR1 (100345812): transforming growth factor beta receptor 1 [K04674; EC 2.7.11.30]
100345833: maspardin [K19367]
ARF6 (100345872): ADP ribosylation factor 6 [K07941]
CHMP7 (100345904): charged multivesicular body protein 7 isoform X1 [K15053]
CAPZB (100345952): F-actin-capping protein subunit beta isoform X2 [K10365]
WASHC1 (100346017): WASH complex subunit 1 [K18461]
AGAP2 (100346056): arf-GAP with GTPase, ANK repeat and PH domain-containing protein 2 isoform X1 [K17848]
STAM (100346128): signal transducing adaptor molecule [K04705]
CXCR4 (100346189): C-X-C motif chemokine receptor 4 [K04189]
RBSN (100346195): rabenosyn-5 isoform X1 [K12481]
SMAD3 (100346303): SMAD family member 3 [K23605]
DNM3 (100346468): dynamin 3 [K01528; EC 3.6.5.5]
SH3GL2 (100346507): endophilin-A1 [K11247]
EPN3 (100346564): epsin-3 isoform X1 [K12471]
ARPC1B (100346759): actin-related protein 2/3 complex subunit 1B [K05757]
ASAP3 (100346808): arf-GAP with SH3 domain, ANK repeat and PH domain-containing protein 3 isoform X1 [K12488]
100346856: transforming protein RhoA-like [K04513]
AP2B1 (100347007): AP-2 complex subunit beta isoform X2 [K11825]
ARPC1A (100347020): actin-related protein 2/3 complex subunit 1A [K05757]
WASL (100347053): actin nucleation-promoting factor WASL isoform X1 [K23612]
VPS37A (100347127): vacuolar protein sorting-associated protein 37A isoform X1 [K12185]
VPS26B (100347278): vacuolar protein sorting-associated protein 26B [K18466]
CHMP4C (100347474): charged multivesicular body protein 4c isoform X1 [K24782]
VPS37B (100347637): LOW QUALITY PROTEIN: vacuolar protein sorting-associated protein 37B [K12185]
SNX12 (100347690): sorting nexin-12 isoform X1 [K17918]
GIT1 (100347771): ARF GTPase-activating protein GIT1 isoform X1 [K05737]
CHMP4B (100347889): charged multivesicular body protein 4B [K12194]
RUFY2 (100347928): RUN and FYVE domain-containing protein 2 isoform X3 [K12482]
100347994: ADP-ribosylation factor GTPase-activating protein 2-like [K12493]
RAB5C (100348021): RAB5C, member RAS oncogene family [K07889]
GIT2 (100348106): ARF GTPase-activating protein GIT2 isoform X7 [K12487]
KIF5C (100348141): kinesin heavy chain [K10396; EC 5.6.1.3]
RAB5B (100348306): RAB5B, member RAS oncogene family [K07888]
DNM2 (100348451): dynamin 2 [K23484; EC 3.6.5.5]
ARF3 (100348555): ADP-ribosylation factor 3 [K07938]
PRKCI (100348584): protein kinase [K06069; EC 2.7.11.13]
HSPA8 (100348873): heat shock protein family [K03283]
100348967: transforming protein RhoA-like [K04513]
100348995: RLA class I histocompatibility antigen, alpha chain 11/11 isoform X16 [K06751]
100349047: LOW QUALITY PROTEIN: E3 ubiquitin-protein ligase NEDD4-like [K13305; EC 2.3.2.26]
100349085: RLA class I histocompatibility antigen, alpha chain 11/11 [K06751]
100349247: HLA class I histocompatibility antigen, B alpha chain isoform X2 [K06751]
SMAP1 (100349249): stromal membrane-associated protein 1 isoform X1 [K12486]
CAPZA1 (100349335): F-actin-capping protein subunit alpha-1 isoform X2 [K10364]
PSD2 (100349388): PH and SEC7 domain-containing protein 2 isoform X1 [K12494]
100349480: AP-2 complex subunit mu-like [K11826]
PARD6G (100349557): par-6 family cell polarity regulator gamma [K06093]
GRK3 (100349708): G protein-coupled receptor kinase 3 [K00910; EC 2.7.11.15]
CHMP1B (100349753): charged multivesicular body protein 1b [K12197]
100349757: RLA class I histocompatibility antigen, alpha chain 11/11 [K06751]
100349763: ADP-ribosylation factor GTPase-activating protein 2-like [K12493]
ARPC2 (100349913): actin-related protein 2/3 complex subunit 2 [K05758]
RNF41 (100350071): E3 ubiquitin-protein ligase NRDP1 [K11981; EC 2.3.2.27]
CYTH2 (100350140): cytohesin 2 [K18441]
CLTA (100350456): clathrin light chain A isoform X2 [K04644]
WWP1 (100350478): WW domain containing E3 ubiquitin protein ligase 1 [K05633; EC 2.3.2.26]
AP2M1 (100350578): AP-2 complex subunit mu [K11826]
GRK7 (100350579): rhodopsin kinase GRK7 [K00909; EC 2.7.11.14]
VPS28 (100350629): vacuolar protein sorting-associated protein 28 homolog isoform X1 [K12184]
EPS15 (100350663): epidermal growth factor receptor substrate 15 isoform X1 [K12472]
PARD6A (100350899): par-6 family cell polarity regulator alpha [K06093]
RAB5A (100350923): RAB5A, member RAS oncogene family [K07887]
RAB22A (100350969): ras-related protein Rab-22A isoform X1 [K07891]
100350986: ras-related protein Rab-7a-like [K07897; EC 3.6.5.2]
WIPF1 (100350994): WAS/WASL-interacting protein family member 1 [K19475]
STAMBP (100351063): STAM-binding protein isoform X1 [K11866; EC 3.4.19.12]
CLTB (100351064): clathrin light chain B isoform X1 [K04645]
RABEP1 (100351193): rab GTPase-binding effector protein 1 isoform X1 [K12480]
VPS35 (100351202): vacuolar protein sorting-associated protein 35 [K18468]
AGAP3 (100351262): arf-GAP with GTPase, ANK repeat and PH domain-containing protein 3 isoform X1 [K12491]
STAM2 (100351322): signal transducing adaptor molecule 2 [K04705]
CLTCL1 (100351366): clathrin heavy chain 2 isoform X1 [K04646]
PML (100351382): promyelocytic leukemia [K10054; EC 2.3.2.-]
USP8 (100351436): ubiquitin carboxyl-terminal hydrolase 8 [K11839; EC 3.4.19.12]
GRK4 (100351551): G protein-coupled receptor kinase 4 isoform X1 [K08291; EC 2.7.11.16]
ARFGAP2 (100351722): ADP-ribosylation factor GTPase-activating protein 2 isoform X1 [K12493]
RAB11FIP4 (100351848): rab11 family-interacting protein 4 isoform X1 [K12485]
100351873: F-actin-capping protein subunit alpha-1-like [K10364]
VTA1 (100352012): vacuolar protein sorting-associated protein VTA1 homolog isoform X1 [K12199]
SNX4 (100352021): sorting nexin-4 isoform X1 [K17919]
ARAP2 (100352233): arf-GAP with Rho-GAP domain, ANK repeat and PH domain-containing protein 2 isoform X1 [K18440]
IST1 (100352323): vacuolar protein sorting-associated protein IST1 [K19476]
SH3GLB1 (100352421): endophilin-B1 isoform X6 [K11248]
EPS15L1 (100352462): epidermal growth factor receptor substrate 15-like 1 isoform X1 [K12472]
DAB2 (100352505): disabled homolog 2 isoform X1 [K12475]
IQSEC3 (100352582): IQ motif and SEC7 domain-containing protein 3 isoform X1 [K12495]
KIF5B (100352693): kinesin-1 heavy chain isoform X1 [K10396; EC 5.6.1.3]
NEDD4L (100353099): neural precursor cell expressed, developmentally down-regulated 4-like, E3 ubiquitin protein ligase [K13305; EC 2.3.2.26]
PARD6B (100353321): par-6 family cell polarity regulator beta [K06093]
SH3GL3 (100353378): endophilin-A3 isoform X1 [K11247]
HSPA1L (100353534): heat shock 70 kDa protein 1-like [K03283]
SMURF1 (100353573): SMAD specific E3 ubiquitin protein ligase 1 [K04678; EC 2.3.2.26]
ASAP2 (100353577): arf-GAP with SH3 domain, ANK repeat and PH domain-containing protein 2 isoform X1 [K12488]
IQSEC1 (100353775): IQ motif and SEC7 domain-containing protein 1 isoform X12 [K12495]
RAB31 (100353778): ras-related protein Rab-31 isoform X1 [K07891]
ARF4 (100353848): ADP-ribosylation factor 4 [K07939]
HSPA1A (100354037): heat shock 70 kDa protein 1B [K03283]
RAB35 (100354066): ras-related protein Rab-35 isoform X1 [K07876]
100354104: sorting nexin-5 [K17920]
ARAP3 (100354264): ArfGAP with RhoGAP domain, ankyrin repeat and PH domain 3 [K12490]
ARF1 (100354334): ADP ribosylation factor 1 [K07937]
PIP5KL1 (100354393): phosphatidylinositol-4-phosphate 5-kinase like 1 [K13712; EC 2.7.1.68]
100354435: heat shock 70 kDa protein 1B [K03283]
ZFYVE27 (100354464): protrudin [K19368]
100354611: H-2 class I histocompatibility antigen, Q10 alpha chain isoform X4 [K06751]
BIN1 (100355195): myc box-dependent-interacting protein 1 isoform X1 [K12562]
FGFR4 (100355275): fibroblast growth factor receptor 4 [K05095; EC 2.7.10.1]
WASHC4 (100355281): WASH complex subunit 4 isoform X1 [K18465]
RAB10 (100355357): RAB10, member RAS oncogene family [K07903]
100355380: patr class I histocompatibility antigen, A-2 alpha chain isoform X2 [K06751]
CBLB (100355469): Cbl proto-oncogene [K22517; EC 2.3.2.27]
DNAJC6 (100355560): putative tyrosine-protein phosphatase auxilin isoform X1 [K09526]
PSD4 (100355765): PH and SEC7 domain-containing protein 4 isoform X2 [K12494]
100355833: LOW QUALITY PROTEIN: WAS/WASL-interacting protein family member 2-like [K19475]
DNM1 (100355909): dynamin 1 [K01528; EC 3.6.5.5]
RAB11FIP2 (100356064): rab11 family-interacting protein 2 isoform X1 [K12484]
100356250: transforming protein RhoA-like [K04513]
PIP5K1B (100356255): phosphatidylinositol-4-phosphate 5-kinase type 1 beta [K00889; EC 2.7.1.68]
WASHC5 (100356276): WASH complex subunit 5 isoform X1 [K18464]
RLA-A3 (100356371): MHC class I antigen-like precursor [K06751]
100356572: heat shock cognate 71 kDa protein [K03283]
ITCH (100356696): itchy E3 ubiquitin protein ligase [K05632; EC 2.3.2.26]
ZFYVE9 (100356819): zinc finger FYVE-type containing 9 [K04679]
VPS37C (100356920): vacuolar protein sorting-associated protein 37C [K12185]
100357065: ADP-ribosylation factor 1-like [K07937]
RAB11FIP5 (100357125): rab11 family-interacting protein 5 isoform X3 [K12484]
SNX5 (100357306): sorting nexin-5 isoform X1 [K17920]
ARPC3 (100357607): actin-related protein 2/3 complex subunit 3 [K05756]
GRK6 (100357639): G protein-coupled receptor kinase 6 isoform X1 [K08291; EC 2.7.11.16]
CHMP3 (100357809): charged multivesicular body protein 3 isoform X1 [K12193]
SH3KBP1 (100357864): SH3 domain-containing kinase-binding protein 1 isoform X1 [K12470]
EHD1 (100357978): EH domain-containing protein 1 [K12483]
CAPZA3 (100358093): F-actin-capping protein subunit alpha-3 [K10364]
SMURF2 (100358121): SMAD specific E3 ubiquitin protein ligase 2 [K04678; EC 2.3.2.26]
VPS29 (100358123): vacuolar protein sorting-associated protein 29 isoform X2 [K18467]
SPART (100358128): spartin [K19366]
ZFYVE16 (100358165): zinc finger FYVE-type containing 16 [K04679]
SPG21 (100358285): maspardin [K19367]
100358336: actin-related protein 3 [K18584]
IL2RA (100358489): interleukin-2 receptor subunit alpha [K05068]
WIPF3 (100358527): WAS/WASL-interacting protein family member 3 isoform X1 [K19475]
RAB11B (100358563): RAB11B, member RAS oncogene family [K07905]
SNX2 (100358592): sorting nexin-2 [K17917]
WIPF2 (100358641): WAS/WASL-interacting protein family member 2 isoform X2 [K19475]
SMAD2 (100359137): SMAD family member 2 [K04500]
ACAP1 (100359236): arf-GAP with coiled-coil, ANK repeat and PH domain-containing protein 1 isoform X1 [K12489]
MVB12B (100359243): multivesicular body subunit 12B isoform X1 [K12186]
ASAP1 (100359279): arf-GAP with SH3 domain, ANK repeat and PH domain-containing protein 1 isoform X1 [K12488]
VPS25 (103345024): vacuolar protein-sorting-associated protein 25 [K12189]
GRK2 (103345045): G protein-coupled receptor kinase 2 [K00910; EC 2.7.11.15]
RAB8A (103345363): RAB8A, member RAS oncogene family [K07901]
ARPC4 (103345506): actin-related protein 2/3 complex subunit 4 [K05755]
AP2S1 (103345727): AP-2 complex subunit sigma [K11827]
CYTH3 (103346134): cytohesin 3 [K18441]
IL2RB (103346218): interleukin-2 receptor subunit beta [K05069]
ARPC5 (103346289): actin-related protein 2/3 complex subunit 5 [K05754]
HGS (103347003): LOW QUALITY PROTEIN: hepatocyte growth factor-regulated tyrosine kinase substrate [K12182]
AP2A2 (103347267): AP-2 complex subunit alpha-2 [K11824]
GRK1 (103347371): rhodopsin kinase GRK1 [K00909; EC 2.7.11.14]
ARFGAP3 (103347442): LOW QUALITY PROTEIN: ADP-ribosylation factor GTPase-activating protein 3 [K12493]
103348163: F-actin-capping protein subunit beta-like [K10365]
PIP5K1A (103350059): phosphatidylinositol-4-phosphate 5-kinase type 1 alpha [K00889; EC 2.7.1.68]
VPS45 (103350066): vacuolar protein sorting-associated protein 45 [K12479]
GRK5 (103351438): G protein-coupled receptor kinase 5 isoform X1 [K08291; EC 2.7.11.16]
PLD2 (103351479): phospholipase D2 [K01115; EC 3.1.4.4]
IL2RG (103351862): interleukin 2 receptor subunit gamma [K05070]
ARFGEF2 (103352390): brefeldin A-inhibited guanine nucleotide-exchange protein 2 isoform X1 [K18442]
108176538: dynamin-1 [K01528; EC 3.6.5.5]
CHMP4A (127482580): charged multivesicular body protein 4a [K12194]
CYTH3 (127482754): cytohesin-3 [K18441]
EPN1 (127485201): epsin-1 isoform X1 [K12471]
FGFR3 (127485863): fibroblast growth factor receptor 3 isoform X1 [K05094; EC 2.7.10.1]
127485982: actin-related protein 2/3 complex subunit 4 [K05755]
PIP5K1C (127485993): phosphatidylinositol 4-phosphate 5-kinase type-1 gamma isoform X1 [K00889; EC 2.7.1.68]
CHMP6 (127486509): charged multivesicular body protein 6 [K12195]
HRAS (127486605): GTPase HRas isoform X1 [K02833]
127487395: E3 ubiquitin-protein ligase NRDP1 [K11981; EC 2.3.2.27]
127487421: ras-related protein Rab-5B [K07888]
127488183: endophilin-B1 isoform X1 [K11248]
EHD2 (127488369): EH domain-containing protein 2 [K12469]
127488889: heat shock 70 kDa protein 1B [K03283]
127488890: heat shock 70 kDa protein 1B-like [K03283]
127489134: vacuolar protein sorting-associated protein 4A isoform X1 [K12196]
ACAP3 (127489269): arf-GAP with coiled-coil, ANK repeat and PH domain-containing protein 3 isoform X1 [K12489]
127489660: transforming protein RhoA-like [K04513]
127492411: charged multivesicular body protein 1b [K12197]
HSPA1B (127493068): heat shock 70 kDa protein 1B-like [K03283]
127493716: arf-GAP with GTPase, ANK repeat and PH domain-containing protein 3 isoform X1 [K12491]

Compounds on the reference map, across all species:
GDP; GTP; 1-Phosphatidyl-1D-myo-inositol 3-phosphate; 1-Phosphatidyl-D-myo-inositol 4,5-bisphosphate; Phosphatidylinositol-3,4,5-trisphosphate; 1-Phosphatidyl-1D-myo-inositol 3,5-bisphosphate

Related pathways:
Cytokine-cytokine receptor interaction; Phosphatidylinositol signaling system; SNARE interactions in vesicular transport; Lysosome biogenesis; TGF-beta signaling pathway

References:
Acconcia F et al. Ubiquitin in trafficking: the network at work. Exp Cell Res 315:1610-8 (2009) doi:10.1016/j.yexcr.2008.10.014
Donaldson JG et al. Clathrin-independent endocytosis: a unique platform for cell signaling and PM remodeling. Cell Signal 21:1-6 (2009) doi:10.1016/j.cellsig.2008.06.020
Sorkin A. Cargo recognition during clathrin-mediated endocytosis: a team effort. Curr Opin Cell Biol 16:392-9 (2004) doi:10.1016/j.ceb.2004.06.001
Raiborg C and Stenmark H. The ESCRT machinery in endosomal sorting of ubiquitylated membrane proteins. Nature 458:445-52 (2009) doi:10.1038/nature07961
Scita G and Di Fiore PP. The endocytic matrix. Nature 463:464-73 (2010) doi:10.1038/nature08910
Le Roy C and Wrana JL. Clathrin- and non-clathrin-mediated endocytic regulation of cell signalling. Nat Rev Mol Cell Biol 6:112-26 (2005) doi:10.1038/nrm1571
Jovic M et al. The early endosome: a busy sorting station for proteins at the crossroads. Histol Histopathol 25:99-112 (2010) doi:10.14670/HH-25.99
Pietiainen VM et al. Viral entry, lipid rafts and caveosomes. Ann Med 37:394-403 (2005) doi:10.1080/07853890510011976
Grant BD and Donaldson JG. Pathways and mechanisms of endocytic recycling. Nat Rev Mol Cell Biol 10:597-608 (2009) doi:10.1038/nrm2755
Cullen PJ and Korswagen HC. Sorting nexins provide diversity for retromer-dependent trafficking events. Nat Cell Biol 14:29-37 (2012) doi:10.1038/ncb2374
